One subsystem of AGORA2 Bifidobacterium pseudocatenulatum ERR1204070, a genome-scale metabolic model of Bifidobacterium pseudocatenulatum ERR1204070, version 2.01: 3 reactions and 5 genes.

1. Arogenate dehydrogenase (NAD+), EC 1.3.1.43
   L-Arogenate + Nicotinamide adenine dinucleotide ⇌ Carbon dioxide + Nicotinamide adenine dinucleotide - reduced + L-tyrosine  (cytosol)
   Genes: ERR1204070.contigs.RAST.CDS.1421

2. Arogenate dehydrogenase (NADP+), EC 1.3.1.78
   L-Arogenate + Nicotinamide adenine dinucleotide phosphate ⇌ Carbon dioxide + Nicotinamide adenine dinucleotide phosphate - reduced + L-tyrosine  (cytosol)
   Genes: ERR1204070.contigs.RAST.CDS.1421

3. Tyrosine Transaminase, EC 2.6.1.1, 2.6.1.5, 2.6.1.57, 2.6.1.9
   2-Oxoglutarate + L-tyrosine ⇌ 3-(4-hydroxyphenyl)pyruvate + L-glutamate  (cytosol)
   Genes: (ERR1204070.contigs.RAST.CDS.535 or ERR1204070.contigs.RAST.CDS.1001 or ERR1204070.contigs.RAST.CDS.1054) or ERR1204070.contigs.RAST.CDS.1054 or (ERR1204070.contigs.RAST.CDS.1355 and unknown gene)

Genes: ERR1204070.contigs.RAST.CDS.1421, ERR1204070.contigs.RAST.CDS.535, ERR1204070.contigs.RAST.CDS.1001, ERR1204070.contigs.RAST.CDS.1054, ERR1204070.contigs.RAST.CDS.1355

Subsystem: Tyrosine metabolism